One subsystem of EMBL GEMs Micromonospora coxensis DSM 45161, a genome-scale metabolic model of Micromonospora coxensis DSM 45161: 8 reactions and 13 genes.
The model file names no subsystems; reactions are grouped by the subsystem or pathway that their identifiers have in BiGG, VMH, KEGG or MetaCyc, so a group may be only a fragment of its pathway.

1. Oxoglutarate dehydrogenase (dihydrolipoamide S-succinyltransferase), EC 2.3.1.61
   CoA + S Succinyldihydrolipoamide -> Succinyl-CoA + Dihydrolipoamide  (cytosol)
   Genes: WP_088975363.1 or WP_088976804.1

2. Succinyl-CoA synthetase (ADP-forming), EC 6.2.1.5
   ATP + CoA + Succinate <-> ADP + Phosphate + Succinyl-CoA  (cytosol)
   Genes: WP_088976006.1 and WP_088976007.1

3. Fumarase, EC 4.2.1.2
   Fumarate + H2O <-> L-Malate  (cytosol)
   Genes: WP_088976393.1 or WP_088979432.1

4. Malate dehydrogenase, EC 1.1.1.37
   L-Malate + NAD+ <-> H+ + NADH + Oxaloacetate  (cytosol)
   Genes: WP_088974487.1 or WP_088975993.1

5. Citrate synthase, EC 2.3.3.3
   Acetyl-CoA + H2O + Oxaloacetate -> Citrate + CoA + H+  (cytosol)
   Genes: WP_088977147.1 or WP_088978675.1

6. Aconitase, EC 4.2.1.3
   Citrate <-> Isocitrate  (cytosol)
   Genes: WP_088975094.1

7. Isocitrate dehydrogenase (NADP), EC 1.1.1.42
   Isocitrate + NADP+ <-> 2-Oxoglutarate + CO2 + NADPH  (cytosol)
   Genes: WP_088975991.1

8. 2 oxoglutarate decarboxylase, EC 4.1.1.71
   2-Oxoglutarate + H+ -> CO2 + Succinic semialdehyde  (cytosol)
   Genes: WP_088975871.1

Subsystem: Citric Acid Cycle